Pathway: One carbon pool by folate - Seriola lalandi dorsalis (Yellowtail amberjack)
KEGG pathway slal00670
Organism: Seriola lalandi dorsalis (Yellowtail amberjack) (Eukaryotes > Animals > Fishes > other Teleostei)
The steps and any description are KEGG's general ones. This genome's genes are matched to them by orthology.
Class: Metabolism > Metabolism of cofactors and vitamins

C1-unit interconversion, eukaryotes (module M00141, complete in this genome)
(1) Tetrahydrofolate <=> 5,10-Methylenetetrahydrofolate. 5,10-Methylenetetrahydrofolate + Glycine + H2O <=> Tetrahydrofolate + L-Serine (R00945, EC 2.1.2.1). Catalysed by glycine hydroxymethyltransferase: shmt1 (111647591), shmt2 (111659805), 111670587.
(2) 5,10-Methylenetetrahydrofolate <=> 5,10-Methenyltetrahydrofolate. 5,10-Methylenetetrahydrofolate + NADP+ <=> 5,10-Methenyltetrahydrofolate + NADPH (R01220, EC 1.5.1.5). Catalysed by methylenetetrahydrofolate dehydrogenase (NADP+) / methenyltetrahydrofolate cyclohydrolase / formyltetrahydrofolate synthetase: mthfd1b (111652470). Alternatively: 5,10-Methylenetetrahydrofolate + NAD+ <=> 5,10-Methenyltetrahydrofolate + NADH (R01218, EC 1.5.1.15). Catalysed by methylenetetrahydrofolate dehydrogenase(NAD+) / 5,10-methenyltetrahydrofolate cyclohydrolase: 111654888, mthfd2 (111658241).
(3) 5,10-Methenyltetrahydrofolate <=> 10-Formyltetrahydrofolate. 5,10-Methenyltetrahydrofolate + H2O <=> 10-Formyltetrahydrofolate + H+ (R01655, EC 3.5.4.9). Catalysed by methylenetetrahydrofolate dehydrogenase (NADP+) / methenyltetrahydrofolate cyclohydrolase / formyltetrahydrofolate synthetase: mthfd1b; methylenetetrahydrofolate dehydrogenase(NAD+) / 5,10-methenyltetrahydrofolate cyclohydrolase: 111654888, mthfd2.
(4) 10-Formyltetrahydrofolate <=> Tetrahydrofolate. Tetrahydrofolate + Formate + ATP <=> ADP + Orthophosphate + 10-Formyltetrahydrofolate (R00943, EC 6.3.4.3). Catalysed by methylenetetrahydrofolate dehydrogenase (NADP+) / methenyltetrahydrofolate cyclohydrolase / formyltetrahydrofolate synthetase: mthfd1b; monofunctional C1-tetrahydrofolate synthase, mitochondrial: mthfd1l (111655585).

Methionine degradation (module M00035, complete in this genome)
(1) L-Methionine => S-Adenosyl-L-methionine. Orthophosphate + Diphosphate + S-Adenosyl-L-methionine <=> ATP + L-Methionine + H2O (R00177, EC 2.5.1.6). Catalysed by S-adenosylmethionine synthetase: mat1a (111654649), mat2aa (111655199), 111655387, mat2ab (111658221), mat2al (111666777), mat2b (111671140).
(2) S-Adenosyl-L-methionine => S-Adenosyl-L-homocysteine. S-Adenosyl-L-methionine + DNA cytosine <=> S-Adenosyl-L-homocysteine + 5-Methylcytosine in DNA (R04858, EC 2.1.1.37). Catalysed by DNA (cytosine-5)-methyltransferase 1: dnmt1 (111660502); DNA (cytosine-5)-methyltransferase 3: 111644192, 111644235, dnmt3aa (111661597), dnmt3ba (111661929), dnmt3ab (111673100).
(3) S-Adenosyl-L-homocysteine => L-Homocysteine. S-Adenosyl-L-homocysteine + H2O <=> Adenosine + L-Homocysteine (R00192, EC 3.13.2.1). Catalysed by adenosylhomocysteinase: ahcyl2b (111651985), 111660825, ahcy (111662023), ahcyl1 (111670739), 111671208.
(4) L-Serine + L-Homocysteine => L-Cystathionine. L-Serine + L-Homocysteine <=> L-Cystathionine + H2O (R01290, EC 4.2.1.22). Catalysed by cystathionine beta-synthase: 111662096, cbsa (111665292).

Betaine biosynthesis, choline => betaine (module M00555, complete in this genome)
(1) Choline => Betaine aldehyde. Choline + Acceptor <=> Betaine aldehyde + Reduced acceptor (R01025, EC 1.1.99.1). Catalysed by choline dehydrogenase: chdh (111670676).
(2) Betaine aldehyde => Betaine. Betaine aldehyde + NAD+ + H2O <=> Betaine + NADH + 2 H+ (R02565, EC 1.2.1.8). Catalysed by aldehyde dehydrogenase family 7 member A1: aldh7a1 (111650170). Alternatively: Betaine aldehyde + NADP+ + H2O <=> Betaine + NADPH + 2 H+ (R02566, EC 1.2.1.8). Catalysed by aldehyde dehydrogenase family 7 member A1: aldh7a1.

Betaine metabolism, animals, betaine => glycine (module M00974, complete in this genome)
(1) Betaine => N,N-Dimethylglycine. Betaine + L-Homocysteine <=> N,N-Dimethylglycine + L-Methionine (R02821, EC 2.1.1.5). Catalysed by betaine-homocysteine S-methyltransferase: 111651687, 111651689, 111660294, 111666825.
(2) N,N-Dimethylglycine => Sarcosine. N,N-Dimethylglycine + Tetrahydrofolate + Electron-transferring flavoprotein <=> Sarcosine + 5,10-Methylenetetrahydrofolate + Reduced electron-transferring flavoprotein (R01565, EC 1.5.8.4). Catalysed by dimethylglycine dehydrogenase: dmgdh (111666799).
(3) Sarcosine => Glycine. Sarcosine + Tetrahydrofolate + Electron-transferring flavoprotein <=> Glycine + 5,10-Methylenetetrahydrofolate + Reduced electron-transferring flavoprotein (R00611, EC 1.5.8.3). Catalysed by sarcosine dehydrogenase: sardh (111666073).

Further reactions
  L-Cystathionine => L-Cysteine. L-Cystathionine + H2O <=> L-Cysteine + Ammonia + 2-Oxobutanoate (R01001, EC 4.4.1.1). Catalysed by cystathionine gamma-lyase: 111649469, cth (111658496).
  5-Methyltetrahydrofolate <=> Tetrahydrofolate. 5-Methyltetrahydrofolate + L-Homocysteine <=> Tetrahydrofolate + L-Methionine (R00946, EC 2.1.1.13). Catalysed by 5-methyltetrahydrofolate--homocysteine methyltransferase: mtr (111664364).
  Tetrahydrofolate <=> 5,10-Methylenetetrahydrofolate. [Protein]-S8-aminomethyldihydrolipoyllysine + Tetrahydrofolate <=> Dihydrolipoylprotein + 5,10-Methylenetetrahydrofolate + Ammonia (R04125, EC 2.1.2.10). Catalysed by glycine cleavage system T protein (aminomethyltransferase): amt (111665100).
  5,10-Methylenetetrahydrofolate => 5-Methyltetrahydrofolate. 5-Methyltetrahydrofolate + NADP+ <=> 5,10-Methylenetetrahydrofolate + NADPH + H+ (R01224, EC 1.5.1.53). Catalysed by methylenetetrahydrofolate reductase (NADPH): mthfr (111658836).
  5,10-Methylenetetrahydrofolate <=> Dihydrofolate. dUMP + 5,10-Methylenetetrahydrofolate <=> Dihydrofolate + dTMP (R02101, EC 2.1.1.45). Catalysed by thymidylate synthase: 111646795, tyms (111665162).
  Dihydrofolate <=> Tetrahydrofolate. Tetrahydrofolate + NAD+ <=> Dihydrofolate + NADH + H+ (R00936, EC 1.5.1.3). Catalysed by dihydrofolate reductase: dhfr (111647917), 111661787.
  Dihydrofolate <=> Tetrahydrofolate. Tetrahydrofolate + NADP+ <=> Dihydrofolate + NADPH + H+ (R00939, EC 1.5.1.3). Catalysed by dihydrofolate reductase: dhfr, 111661787.
  5,10-Methenyltetrahydrofolate => Folinic acid. Folinic acid <=> 5,10-Methenyltetrahydrofolate + H2O (R02300, EC 2.1.2.10). Catalysed by glycine cleavage system T protein (aminomethyltransferase): amt.
  Folinic acid => 5,10-Methenyltetrahydrofolate. ATP + Folinic acid + H+ <=> ADP + Orthophosphate + 5,10-Methenyltetrahydrofolate (R02301, EC 6.3.3.2). Catalysed by 5-formyltetrahydrofolate cyclo-ligase: mthfs (111644369).
  5,10-Methenyltetrahydrofolate <=> 5-Formiminotetrahydrofolate. 5-Formiminotetrahydrofolate + H+ <=> 5,10-Methenyltetrahydrofolate + Ammonia (R02302, EC 4.3.1.4). Catalysed by glutamate formiminotransferase / formiminotetrahydrofolate cyclodeaminase: ftcd (111646856).
  5-Formiminotetrahydrofolate <=> Tetrahydrofolate. 5-Formiminotetrahydrofolate + L-Glutamate <=> Tetrahydrofolate + N-Formimino-L-glutamate (R02287, EC 2.1.2.5). Catalysed by glutamate formiminotransferase / formiminotetrahydrofolate cyclodeaminase: ftcd.
  5,10-Methenyltetrahydrofolate => Tetrahydrofolate. 5'-Phosphoribosylglycinamide + 5,10-Methenyltetrahydrofolate + H2O <=> 5'-Phosphoribosyl-N-formylglycinamide + Tetrahydrofolate (R04326, EC 2.1.2.2). Catalysed by phosphoribosylamine--glycine ligase / phosphoribosylglycinamide formyltransferase / phosphoribosylformylglycinamidine cyclo-ligase: gart (111644444), 111652198.
  Folinic acid => Tetrahydrofolate. Folinic acid + L-Glutamate <=> Tetrahydrofolate + N-Formyl-L-glutamate (R03189, EC 2.1.2.5). Catalysed by glutamate formiminotransferase / formiminotetrahydrofolate cyclodeaminase: ftcd.
  10-Formyltetrahydrofolate => Tetrahydrofolate. 10-Formyltetrahydrofolate + NADP+ + H2O <=> Tetrahydrofolate + CO2 + NADPH + H+ (R00941, EC 1.5.1.6). Catalysed by formyltetrahydrofolate dehydrogenase: aldh1l2 (111664233), aldh1l1 (111668621).
  10-Formyltetrahydrofolate <=> Tetrahydrofolate. 10-Formyltetrahydrofolate + 5'-Phosphoribosylglycinamide <=> Tetrahydrofolate + 5'-Phosphoribosyl-N-formylglycinamide (R04325, EC 2.1.2.2). Catalysed by phosphoribosylamine--glycine ligase / phosphoribosylglycinamide formyltransferase / phosphoribosylformylglycinamidine cyclo-ligase: gart, 111652198.
  10-Formyltetrahydrofolate <=> Tetrahydrofolate. 10-Formyltetrahydrofolate + 1-(5'-Phosphoribosyl)-5-amino-4-imidazolecarboxamide <=> Tetrahydrofolate + 1-(5'-Phosphoribosyl)-5-formamido-4-imidazolecarboxamide (R04560, EC 2.1.2.3). Catalysed by phosphoribosylaminoimidazolecarboxamide formyltransferase / IMP cyclohydrolase: atic (111652549).
  Glycine + S-Adenosyl-L-methionine => Sarcosine + S-Adenosyl-L-homocysteine. S-Adenosyl-L-methionine + Glycine <=> S-Adenosyl-L-homocysteine + Sarcosine (R00367, EC 2.1.1.20). Catalysed by glycine N-methyltransferase: gnmt (111668120).
  L-Homocysteine => L-Methionine. S-Methyl-L-methionine + L-Homocysteine <=> 2 L-Methionine (R11063, EC 2.1.1.10). Catalysed by homocysteine S-methyltransferase: 111656950.
  Folate => Tetrahydrofolate. Tetrahydrofolate + 2 NAD+ <=> Folate + 2 NADH + 2 H+ (R00937, EC 1.5.1.3). Catalysed by dihydrofolate reductase: dhfr, 111661787.
  Folate => Tetrahydrofolate. Tetrahydrofolate + 2 NADP+ <=> Folate + 2 NADPH + 2 H+ (R00940, EC 1.5.1.3). Catalysed by dihydrofolate reductase: dhfr, 111661787.
  Folate <=> Dihydrofolate. Dihydrofolate + NAD+ <=> Folate + NADH + H+ (R02235, EC 1.5.1.3). Catalysed by dihydrofolate reductase: dhfr, 111661787.
  Folate <=> Dihydrofolate. Dihydrofolate + NADP+ <=> Folate + NADPH + H+ (R02236, EC 1.5.1.3). Catalysed by dihydrofolate reductase: dhfr, 111661787.

Other genes on the map
  gldc (111651677): glycine dehydrogenase (decarboxylating), mitochondrial [K00281; EC 1.4.4.2]
  dld (111650494): dihydrolipoyl dehydrogenase, mitochondrial [K00382; EC 1.8.1.4]
  111653315: glycine cleavage system H protein, mitochondrial-like [K02437]
  gcshb (111658346): glycine cleavage system H protein, mitochondrial-like [K02437]

Modules complete in this genome
  Methionine degradation (M00035)
  C1-unit interconversion, eukaryotes (M00141)
  Cysteine biosynthesis, homocysteine + serine => cysteine (M00338)
  Betaine biosynthesis, choline => betaine (M00555)
  Glycine cleavage system (M00621)
  Betaine metabolism, animals, betaine => glycine (M00974)
